Organism: Mus musculus (translated from human by orthology)
Evidence: text mining, prediction, high-throughput screens or automatic expansion of pathway diagrams; not curated as such by hand

Text-mined or predicted regulation:
1. Transcription factors without a cited paper, each regulates transcription of [this gene product]: Ep300 [ENCODE-proximal]

Target: Mrpl46
Identifier: Q9EQI8
Protein name: Large ribosomal subunit protein mL46